Riboflavin metabolism - Salinivibrio kushneri
KEGG pathway sks00740
Organism: Salinivibrio kushneri (Prokaryotes > Bacteria > other Gammaproteobacteria > Salinivibrio)
Projected from a reference pathway through KEGG orthologs, so not all of it need apply to this organism.
Class: Metabolism > Metabolism of cofactors and vitamins

Riboflavin biosynthesis, plants and bacteria, GTP => riboflavin/FMN/FAD (module M00125, complete in this genome):
1) GTP => 2,5-Diamino-6-(5-phospho-D-ribosylamino)pyrimidin-4(3H)-one. GTP + 4 H2O <=> Formate + 2,5-Diamino-6-(5-phospho-D-ribosylamino)pyrimidin-4(3H)-one + 2 Orthophosphate (R00425, EC 3.5.4.25). Catalysed by GTP cyclohydrolase II: FCN78_06305; 3,4-dihydroxy 2-butanone 4-phosphate synthase / GTP cyclohydrolase II: FCN78_09970.
2) 2,5-Diamino-6-(5-phospho-D-ribosylamino)pyrimidin-4(3H)-one => 5-Amino-6-(5'-phosphoribosylamino)uracil. 2,5-Diamino-6-(5-phospho-D-ribosylamino)pyrimidin-4(3H)-one + H2O <=> 5-Amino-6-(5'-phosphoribosylamino)uracil + Ammonia (R03459, EC 3.5.4.26). Catalysed by diaminohydroxyphosphoribosylaminopyrimidine deaminase / 5-amino-6-(5-phosphoribosylamino)uracil reductase: ribD (FCN78_09980).
3) 5-Amino-6-(5'-phosphoribosylamino)uracil => 5-Amino-6-(5'-phospho-D-ribitylamino)uracil. 5-Amino-6-(5'-phospho-D-ribitylamino)uracil + NADP+ <=> 5-Amino-6-(5'-phosphoribosylamino)uracil + NADPH + H+ (R03458, EC 1.1.1.193). Catalysed by diaminohydroxyphosphoribosylaminopyrimidine deaminase / 5-amino-6-(5-phosphoribosylamino)uracil reductase: ribD.
4) 5-Amino-6-(5'-phospho-D-ribitylamino)uracil => 5-Amino-6-(1-D-ribitylamino)uracil. 5-Amino-6-(5'-phospho-D-ribitylamino)uracil + H2O <=> 5-Amino-6-(1-D-ribitylamino)uracil + Orthophosphate (R07280, EC 3.1.3.104). Catalysed by FMN hydrolase / 5-amino-6-(5-phospho-D-ribitylamino)uracil phosphatase: FCN78_12655.
5) New starting compound: D-Ribulose 5-phosphate => L-3,4-Dihydroxybutan-2-one 4-phosphate. D-Ribulose 5-phosphate <=> L-3,4-Dihydroxybutan-2-one 4-phosphate + Formate (R07281, EC 4.1.99.12). Catalysed by 3,4-dihydroxy 2-butanone 4-phosphate synthase / GTP cyclohydrolase II: FCN78_09970.
6) 5-Amino-6-(1-D-ribitylamino)uracil + L-3,4-Dihydroxybutan-2-one 4-phosphate => 6,7-Dimethyl-8-(D-ribityl)lumazine. 5-Amino-6-(1-D-ribitylamino)uracil + L-3,4-Dihydroxybutan-2-one 4-phosphate <=> 6,7-Dimethyl-8-(D-ribityl)lumazine + 2 H2O + Orthophosphate (R04457, EC 2.5.1.78). Catalysed by 6,7-dimethyl-8-ribityllumazine synthase: ribE (FCN78_09965).
7) 6,7-Dimethyl-8-(D-ribityl)lumazine => Riboflavin. 2 6,7-Dimethyl-8-(D-ribityl)lumazine <=> Riboflavin + 5-Amino-6-(1-D-ribitylamino)uracil (R00066, EC 2.5.1.9). Catalysed by riboflavin synthase: FCN78_09975, FCN78_14435.
8) Riboflavin => FMN. ATP + Riboflavin <=> ADP + FMN (R00549, EC 2.7.1.26). Catalysed by riboflavin kinase / FMN adenylyltransferase: ribF (FCN78_10805).
9) FMN => FAD. ATP + FMN <=> Diphosphate + FAD (R00161, EC 2.7.7.2). Catalysed by riboflavin kinase / FMN adenylyltransferase: ribF.

Further reactions:
  FMN => Riboflavin. FMN + H2O <=> Riboflavin + Orthophosphate (R00548, EC 3.1.3.102). Catalysed by FMN hydrolase / 5-amino-6-(5-phospho-D-ribitylamino)uracil phosphatase: FCN78_12655.
  Riboflavin => Reduced riboflavin. Reduced riboflavin + NADP+ <=> Riboflavin + NADPH + H+ (R05707, EC 1.5.1.41). Catalysed by NAD(P)H-flavin reductase: FCN78_00305.
  FMN => Reduced FMN. Reduced FMN + NAD+ <=> FMN + NADH + H+ (R05705, EC 1.5.1.41). Catalysed by NAD(P)H-flavin reductase: FCN78_00305.
  Dimethylallyl phosphate + Reduced FMN => Prenylated FMNH2. Dimethylallyl phosphate + Reduced FMN <=> Prenylated FMNH2 + Orthophosphate (R11225, EC 2.5.1.129). Catalysed by flavin prenyltransferase: FCN78_11495.
  FMN => Reduced FMN. Reduced FMN + NADP+ <=> FMN + NADPH + H+ (R05706, EC 1.5.1.38). Catalysed by FMN reductase (NADPH): nfsA (FCN78_07385).
  Riboflavin => Reduced riboflavin. Reduced riboflavin + NAD+ <=> Riboflavin + NADH + H+ (R09750, EC 1.5.1.41). Catalysed by NAD(P)H-flavin reductase: FCN78_00305.
  Dimethylallyl diphosphate => Dimethylallyl phosphate. Dimethylallyl diphosphate + H2O <=> Dimethylallyl phosphate + Orthophosphate (R12896, EC 3.6.1.-). Catalysed by ADP-ribose diphosphatase: FCN78_11210, FCN78_13590.

Modules complete in this genome:
  Riboflavin biosynthesis, plants and bacteria, GTP => riboflavin/FMN/FAD (M00125)
